Organism: Durio zibethinus
Source: MapMan bin assignment (PLAZA 5.0)

Calnexin/calreticulin chaperone system (14):
Duzib068G1470, Duzib084G1093, Duzib084G1314, Duzib106G1968, Duzib128G0732, Duzib128G1796, Duzib151G0646, Duzib177G0663, Duzib177G0736, Duzib192G0962, Duzib205G0551, Duzib212G0458, Duzib235G1132, Duzib248G1637

BiP chaperone system (19):
Duzib093G0219, Duzib106G1641, Duzib106G1740, Duzib114G0005, Duzib128G0881, Duzib133G0406, Duzib138G1732, Duzib150G0849, Duzib160G0121, Duzib168G1659, Duzib192G0354, Duzib192G0925, Duzib211G0540, Duzib213G0746, Duzib235G0297, Duzib235G0646, Duzib235G1152, Duzib264G0674, Duzib268G0356

MapMan bin: Protein homeostasis > protein quality control > ER Quality Control (ERQC) machinery
Identifier: 19.1.1
Parent bin: Protein homeostasis > protein quality control
Child terms with annotated genes: Protein homeostasis > protein quality control > ER Quality Control (ERQC) machinery > calnexin/calreticulin chaperone system (14); Protein homeostasis > protein quality control > ER Quality Control (ERQC) machinery > BiP chaperone system (19)
